Cell cycle organisation > organelle division > mitochondrion and peroxisome division > peroxisomal fission factor (PEX11)
Anthoceros agrestis, MapMan bin assignment (PLAZA 5.0)

Identifier: 13.6.2.5
Parent bin: Cell cycle organisation > organelle division > mitochondrion and peroxisome division

Genes assigned to this bin (2):
- AagrBONN_evm.TU.Sc2ySwM_228.902
- AagrBONN_evm.TU.Sc2ySwM_340.47
